Sinorhizobium meliloti R14
==========================

Carbohydrate-active enzymes of this genome, by CAZy family (locus or protein name [GenBank protein]).
Taxonomy ID: 382
Lineage: cellular organisms; Bacteria; Pseudomonadati; Pseudomonadota; Alphaproteobacteria; Hyphomicrobiales; Rhizobiaceae; Sinorhizobium/Ensifer group; Sinorhizobium
Glycoside Hydrolases (GH) in 39 proteins; GlycosylTransferases (GT) in 61 proteins; Carbohydrate Esterases (CE) in 4 proteins; Carbohydrate-Binding Modules (CBM) in 8 proteins

GH2
  Q1M65_07580 [WKL29445.1]
  Q1M65_25685 [WKL33053.1]
GH3
  Q1M65_24145 (NagZ) [WKL32990.1]
GH4
  Q1M65_07645 [WKL29453.1]
  Q1M65_11850 [WKL28856.1]
GH13
  Q1M65_14830 (fragment) [WKL29361.1]
  Q1M65_18695 [WKL33019.1]
GH16
  Q1M65_10805 (ExsH) [WKL29964.1]
  Q1M65_03320 (EglC) [WKL28590.1]
  Q1M65_10920 (ExoK) [WKL29981.1]
GH19
  Q1M65_02050 (fragment) [WKL28421.1]
  Q1M65_20985 [WKL32451.1]
GH20
  Q1M65_09695 [WKL29782.1]
GH23
  Q1M65_27150 [WKL30525.1]
  Q1M65_21080 [WKL32467.1]
  Q1M65_02835 [WKL28689.1]
  Q1M65_27175 [WKL30530.1]
  Q1M65_23955 [WKL32957.1]
GH25
  Q1M65_27195 [WKL30533.1]
  Q1M65_19685 [WKL32227.1]
GH26
  Q1M65_13100 [WKL29057.1]
GH33
  Q1M65_14595 [WKL29322.1]
GH43+CBM91
  Q1M65_25650 [WKL30282.1]
GH51
  Q1M65_10765 [WKL29956.1]
GH63
  Q1M65_10985 [WKL29991.1]
GH103
  Q1M65_27200 [WKL30534.1]
  Q1M65_16380 [WKL31670.1]
  Q1M65_30410 [WKL31062.1]
  Q1M65_32865 [WKL33095.1]
GH144
  Q1M65_27645 [WKL30610.1]
GH148
  Q1M65_12035 [WKL28888.1]
GH172
  Q1M65_14185 [WKL29251.1]
GHnc
  Q1M65_27750 [WKL30627.1]
  Q1M65_14120 [WKL29240.1]
  Q1M65_04090 [WKL27594.1]
  Q1M65_18585 [WKL33018.1]
GT2
  Q1M65_13425 [WKL29114.1]
  Q1M65_10935 (ExoM) [WKL29983.1]
  Q1M65_10890 (ExoW) [WKL29976.1]
  Q1M65_12575 [WKL28976.1]
  Q1M65_12540 [WKL28970.1]
  Q1M65_08215 [WKL29551.1]
  Q1M65_04720 (NodC) [WKL27690.1]
  Q1M65_12500 [WKL28964.1]
  Q1M65_12040 [WKL28889.1]
  Q1M65_20550 [WKL32370.1]
  Q1M65_09840 [WKL29808.1]
  Q1M65_18660 [WKL32051.1]
  Q1M65_09835 [WKL29807.1]
  Q1M65_12510 (fragment) [WKL28965.1]
  Q1M65_09990 [WKL29836.1]
  Q1M65_13110 [WKL29059.1]
  Q1M65_26150 [WKL33058.1]
GT2+GT4
  Q1M65_10025 [WKL29842.1]
GT4
  Q1M65_09310 [WKL29718.1]
  Q1M65_12570 (fragment) [WKL28975.1]
  Q1M65_09965 [WKL29831.1]
  Q1M65_12060 [WKL28893.1]
  Q1M65_09420 [WKL29736.1]
  Q1M65_09270 [WKL29714.1]
  Q1M65_12055 (fragment) [WKL28892.1]
  Q1M65_14140 (fragment) [WKL29243.1]
  Q1M65_09350 [WKL29725.1]
  Q1M65_10015 [WKL29840.1]
  Q1M65_09980 [WKL29834.1]
  Q1M65_09360 [WKL29726.1]
  Q1M65_12565 (fragment) [WKL28974.1]
  Q1M65_12050 (fragment) [WKL28891.1]
  Q1M65_14740 [WKL29347.1]
  Q1M65_21950 [WKL32614.1]
  Q1M65_23910 [WKL32949.1]
  Q1M65_23905 [WKL32948.1]
  Q1M65_23900 [WKL32947.1]
  Q1M65_21935 [WKL32611.1]
GT5
  Q1M65_08365 (GlgA) [WKL29578.1]
GT8
  Q1M65_30030 [WKL30998.1]
GT19
  Q1M65_23475 (LpxB) [WKL32883.1]
GT20
  Q1M65_06680 (OtsA) [WKL27990.1]
GT30
  Q1M65_19375 (WaaA) [WKL32173.1]
GT32
  Q1M65_26160 [WKL30365.1]
GT38
  Q1M65_08575 (fragment) [WKL29609.1]
  Q1M65_08640 (fragment) [WKL30004.1]
  Q1M65_08645 (fragment) [WKL29620.1]
GT51
  Q1M65_00365 [WKL28161.1]
  Q1M65_05975 [WKL27881.1]
  Q1M65_32610 (MtgA) [WKL31416.1]
  Q1M65_16080 [WKL33007.1]
  Q1M65_22555 [WKL32720.1]
GT73
  Q1M65_12640 [WKL28987.1]
GT107
  Q1M65_08610 [WKL29616.1]
GT119
  Q1M65_27095 (FtsW) [WKL30515.1]
GTnc
  Q1M65_12655 [WKL28990.1]
  Q1M65_14145 [WKL29244.1]
  Q1M65_09970 [WKL29832.1]
  Q1M65_10925 (ExoL) [WKL29982.1]
  Q1M65_12520 [WKL28966.1]
CE4
  Q1M65_04715 (NodB) [WKL27689.1]
  Q1M65_11340 (PuuE) [WKL28778.1]
  Q1M65_09505 (PuuE) [WKL29749.1]
CE11
  Q1M65_27045 (LpxC) [WKL30507.1]
CBM48+GH13
  Q1M65_30590 (GlgB) [WKL31092.1]
  Q1M65_11775 (GlgX) [WKL28841.1]
  Q1M65_11780 (TreZ) [WKL28842.1]
CBM50
  Q1M65_15355 (LysM) [WKL31504.1]
  Q1M65_30320 [WKL31046.1]
  Q1M65_21380 [WKL32524.1]
CBM50+CBM50
  Q1M65_24090 [WKL32981.1]